Acylcarnitine 5-(5-heptyl-3-methylfuran-2-yl)pentanoylcarnitine (SMP0123512, PW124968)

Organism: Homo sapiens
Category: Metabolic

Summary:
5-(5-heptyl-3-methylfuran-2-yl)pentanoylcarnitine is an acylcarnitine. The general role of acylcarnitines is to transport acyl-groups, organic acids and fatty acids, from the cytoplasm into the mitochondria so that they can be broken down to produce energy. As part of this process, 5-(5-heptyl-3-methylfuran-2-yl)pentanoic acid is first transported into the cell via the long-chain fatty acid transport protein 1 (FATP1). Once inside the cell it undergoes a reaction to form an acyl-CoA derivative called 5-(5-heptyl-3-methylfuran-2-yl)pentanoyl-CoA. This reaction is facilitated by the long-chain fatty-acid CoA ligase 1 protein, which adds a CoA moiety to appropriate acyl groups. Many acyl-CoA groups will then further react with other zwitterionic compounds such as carnitine (to form acylcarnitines) and amino acids (to form acyl amides). The carnitine needed to form acylcarnitines inside the cell is transported into the cell by the organic cation/carnitine transporter 2. In forming an acylcarnitine derivative, 5-(5-heptyl-3-methylfuran-2-yl)pentanoyl-CoA reacts with L-carnitine to form 5-(5-heptyl-3-methylfuran-2-yl)pentanoylcarnitine. This reaction is catalyzed by carnitine O-palmitoyltransferase. This enzyme resides in the mitochondrial outer membrane. While this reaction takes place, the 5-(5-heptyl-3-methylfuran-2-yl)pentanoylcarnitine is moved into the mitochondrial intermembrane space. Following the reaction, the newly synthesized acylcarnitine is transported into the mitochondrial matrix by a mitochondrial carnitine/acylcarnitine carrier protein found in the mitochondrial inner membrane. Once in the matrix, 5-(5-heptyl-3-methylfuran-2-yl)pentanoylcarnitine can react with the carnitine O-palmitoyltransferase 2 enzyme found in the mitochondrial inner membrane to once again form 5-(5-heptyl-3-methylfuran-2-yl)pentanoyl-CoA and L-carnitine. 5-(5-heptyl-3-methylfuran-2-yl)pentanoyl-CoA then enters into the mitochondrial beta-oxidation pathway to form aceytl-CoA. Acetyl-CoA can go on to enter the TCA cycle, or it can react with L-carnitine to form L-acetylcarnitine in a reaction catalyzed by Carnitine O-acetyltransferase. This reaction can occur in both directions, and L-acetylcarnitine and CoA can react to form acetyl-CoA and L-carnitine in certain circumstances. Finally, acetyl-CoA in the cytosol can be catalyzed by acetyl-CoA carboxylase 1 to form malonyl-CoA, which inhibits the action of carnitine O-palmitoyltransferase 1, thereby preventing 5-(5-heptyl-3-methylfuran-2-yl)pentanoylcarnitine from forming and thereby preventing it from being transported into the mitochondria.

Reactions among these elements:
1. Malonyl-CoA => Acetyl-CoA + Carbon dioxide; catalyst: Malonyl-CoA decarboxylase, mitochondrial (MLYCD)
2. Acetyl-CoA + L-Carnitine <=> L-Acetylcarnitine + Coenzyme A; catalyst: Carnitine O-acetyltransferase (CRAT)
3. L-Acetylcarnitine + L-Carnitine => Acetyl-CoA + Coenzyme A; catalyst: Carnitine O-acetyltransferase (CRAT)
4. Acetyl-CoA => Malonyl-CoA; catalyst: Acetyl-CoA carboxylase 1 (ACACA)

Proteins:
Carnitine O-palmitoyltransferase 1, liver isoform (CPT1A, P50416); Long-chain fatty acid transport protein 1 (SLC27A1, Q6PCB7); Mitochondrial carnitine/acylcarnitine carrier protein (SLC25A20, O43772); Long-chain-fatty-acid--CoA ligase 1 (ACSL1, P33121); Acetyl-CoA carboxylase 1 (ACACA, Q13085); Malonyl-CoA decarboxylase, mitochondrial (MLYCD, O95822); Carnitine O-palmitoyltransferase 2, mitochondrial (CPT2, P23786); Carnitine O-acetyltransferase (CRAT, P43155); Transporter

Genes in the diagram:
SLC22A5

Compounds and other labels in the diagram:
5-(5-heptyl-3-methylfuran-2-yl)pentanoic acid; Acetyl-CoA; Adenosine monophosphate; Adenosine triphosphate; Biotin; Carbon dioxide; Coenzyme A; Fatty Acids; L-Acetylcarnitine; L-Carnitine; Magnesium; Malonyl-CoA; Manganese; Pyrophosphate

References:
PMID 1607358, PMID 8584017, PMID 14702039, PMID 12189492, PMID 7892212